Organism: Lactuca sativa
Source: MapMan bin assignment (PLAZA 5.0)

Deadenylase component (2):
Lsat_1_v5_gn_5_165461, Lsat_1_v5_gn_8_75160

Deadenylase component CAF1 (4):
Lsat_1_v5_gn_1_57301 Lsat_1_v5_gn_8_155641 Lsat_1_v5_gn_2_55000 Lsat_1_v5_gn_0_37261

Scaffold component NOT1 (2):
Lsat_1_v5_gn_4_44320, Lsat_1_v5_gn_7_10221

Component NOT2 (2):
Lsat_1_v5_gn_6_87500, Lsat_1_v5_gn_9_21580

Component NOT3/5 (5):
Lsat_1_v5_gn_2_57861, Lsat_1_v5_gn_6_36740, Lsat_1_v5_gn_8_137421, Lsat_1_v5_gn_8_47041, Lsat_1_v5_gn_8_48920

Component NOT4 (5):
Lsat_1_v5_gn_2_116181, Lsat_1_v5_gn_5_164641, Lsat_1_v5_gn_8_18061, Lsat_1_v5_gn_6_14400, Lsat_1_v5_gn_9_20441

MapMan bin: RNA processing > RNA surveillance > mRNA deadenylation-dependent decay > mRNA deadenylation > CCR4-NOT complex
Identifier: 16.4.2.1.2
Parent bin: RNA processing > RNA surveillance > mRNA deadenylation-dependent decay > mRNA deadenylation
Child terms with annotated genes: RNA processing > RNA surveillance > mRNA deadenylation-dependent decay > mRNA deadenylation > CCR4-NOT complex > deadenylase component CCR4 (2); RNA processing > RNA surveillance > mRNA deadenylation-dependent decay > mRNA deadenylation > CCR4-NOT complex > deadenylase component CAF1 (4); RNA processing > RNA surveillance > mRNA deadenylation-dependent decay > mRNA deadenylation > CCR4-NOT complex > scaffold component NOT1 (2); RNA processing > RNA surveillance > mRNA deadenylation-dependent decay > mRNA deadenylation > CCR4-NOT complex > component NOT2 (2); RNA processing > RNA surveillance > mRNA deadenylation-dependent decay > mRNA deadenylation > CCR4-NOT complex > component NOT3/5 (5); RNA processing > RNA surveillance > mRNA deadenylation-dependent decay > mRNA deadenylation > CCR4-NOT complex > component NOT4 (5)
